Phosphoglycerate kinase 1 (Phosphoglycerate kinase 2, Pgk2, UniProt P09041)

Organism: Mus musculus
EC: 2.7.2.3

Reactions catalysed
Glyceric acid 1,3-biphosphate + Adenosine diphosphate => 3-Phosphoglyceric acid + Adenosine triphosphate

Function
Essential for sperm motility and male fertility but is not required for the completion of spermatogenesis (PubMed:19759366).